Protein degradation > peptide tagging > Ubiquitin (UBQ)-anchor addition (ubiquitylation) > UBQ-ligase E3 activities > Cullin-based ubiquitylation complexes > SKP1-CUL1-FBX (SCF) E3 ligase complexes > RBX1 UBQ-E2-recruiting component
Chondrus crispus, MapMan bin assignment (Mercator4 X4, Ensembl Plants 39)

Identifier: 19.4.1.5.4.1.3
Parent bin: Protein degradation > peptide tagging > Ubiquitin (UBQ)-anchor addition (ubiquitylation) > UBQ-ligase E3 activities > Cullin-based ubiquitylation complexes > SKP1-CUL1-FBX (SCF) E3 ligase complexes

Genes assigned to this bin (1):
- CHC_T00009192001 (RING-box protein 1a)
